A KEGG organism pathway
Organism: Streptomyces flavusporus (Prokaryotes > Bacteria > Actinomycetota > Streptomyces)
The steps and any description are KEGG's general ones. This genome's genes are matched to them by orthology.
Only part of this genome's gene assignments is listed here.

Reactions
UDP-N-acetyl-alpha-D-glucosamine => UDP-N-acetyl-3-(1-carboxyvinyl)-D-glucosamine. Phosphoenolpyruvate + UDP-N-acetyl-alpha-D-glucosamine <=> UDP-N-acetyl-3-(1-carboxyvinyl)-D-glucosamine + Orthophosphate (R00660, EC 2.5.1.7). Catalysed by UDP-N-acetylglucosamine 1-carboxyvinyltransferase: ACKTSN_11520, ACKTSN_20355, murA (ACKTSN_29135).
UDP-N-acetyl-3-(1-carboxyvinyl)-D-glucosamine => UDP-N-acetylmuramate. UDP-N-acetylmuramate + NAD+ <=> UDP-N-acetyl-3-(1-carboxyvinyl)-D-glucosamine + NADH + H+ (R03191, EC 1.3.1.98). Catalysed by UDP-N-acetylmuramate dehydrogenase: ACKTSN_19270.
UDP-N-acetylmuramate => UDP-N-acetylmuramoyl-L-alanine. ATP + UDP-N-acetylmuramate + L-Alanine <=> ADP + Orthophosphate + UDP-N-acetylmuramoyl-L-alanine (R03193, EC 6.3.2.8). Catalysed by UDP-N-acetylmuramate--alanine ligase: murC (ACKTSN_10995).
UDP-N-acetylmuramoyl-L-alanine => UDP-N-acetylmuramoyl-L-alanyl-D-glutamate. ATP + UDP-N-acetylmuramoyl-L-alanine + D-Glutamate <=> ADP + Orthophosphate + UDP-N-acetylmuramoyl-L-alanyl-D-glutamate (R02783, EC 6.3.2.9). Catalysed by UDP-N-acetylmuramoylalanine--D-glutamate ligase: murD (ACKTSN_34055).
UDP-N-acetylmuramoyl-L-alanyl-gamma-D-glutamyl-L-lysine + D-Alanyl-D-alanine => UDPMurNAc(oyl-L-Ala-D-gamma-Glu-L-Lys-D-Ala-D-Ala). ATP + UDP-N-acetylmuramoyl-L-alanyl-gamma-D-glutamyl-L-lysine + D-Alanyl-D-alanine <=> ADP + Orthophosphate + UDPMurNAc(oyl-L-Ala-D-gamma-Glu-L-Lys-D-Ala-D-Ala) (R04573, EC 6.3.2.10). Catalysed by UDP-N-acetylmuramoyl-tripeptide--D-alanyl-D-alanine ligase: murF (ACKTSN_34045).
UDPMurNAc(oyl-L-Ala-D-gamma-Glu-L-Lys-D-Ala-D-Ala) + di-trans,poly-cis-Undecaprenyl phosphate => MurAc(oyl-L-Ala-D-gamma-Glu-L-Lys-D-Ala-D-Ala)-diphospho-undecaprenol. UDPMurNAc(oyl-L-Ala-D-gamma-Glu-L-Lys-D-Ala-D-Ala) + di-trans,poly-cis-Undecaprenyl phosphate <=> UMP + MurAc(oyl-L-Ala-D-gamma-Glu-L-Lys-D-Ala-D-Ala)-diphospho-undecaprenol (R05629, EC 2.7.8.13). Catalysed by phospho-N-acetylmuramoyl-pentapeptide-transferase: mraY (ACKTSN_34050).
MurAc(oyl-L-Ala-D-gamma-Glu-L-Lys-D-Ala-D-Ala)-diphospho-undecaprenol => Undecaprenyl-diphospho-N-acetylmuramoyl-(N-acetylglucosamine)-L-alanyl-gamma-D-glutamyl-L-lysyl-D-alanyl-D-alanine. MurAc(oyl-L-Ala-D-gamma-Glu-L-Lys-D-Ala-D-Ala)-diphospho-undecaprenol + UDP-N-acetyl-alpha-D-glucosamine <=> Undecaprenyl-diphospho-N-acetylmuramoyl-(N-acetylglucosamine)-L-alanyl-gamma-D-glutamyl-L-lysyl-D-alanyl-D-alanine + UDP (R05662, EC 2.4.1.227). Catalysed by UDP-N-acetylglucosamine--N-acetylmuramyl-(pentapeptide) pyrophosphoryl-undecaprenol N-acetylglucosamine transferase: murG (ACKTSN_34065).
UDP-N-acetylmuramoyl-L-alanyl-D-glutamate => UDP-N-acetylmuramoyl-L-alanyl-gamma-D-glutamyl-meso-2,6-diaminopimelate. ATP + UDP-N-acetylmuramoyl-L-alanyl-D-glutamate + meso-2,6-Diaminoheptanedioate <=> ADP + Orthophosphate + UDP-N-acetylmuramoyl-L-alanyl-gamma-D-glutamyl-meso-2,6-diaminopimelate (R02788, EC 6.3.2.13). Catalysed by UDP-N-acetylmuramoyl-L-alanyl-D-glutamate--2,6-diaminopimelate ligase: ACKTSN_34040.
UDP-N-acetylmuramoyl-L-alanyl-gamma-D-glutamyl-meso-2,6-diaminopimelate + D-Alanyl-D-alanine => UDP-N-acetylmuramoyl-L-alanyl-D-glutamyl-6-carboxy-L-lysyl-D-alanyl-D-alanine. ATP + UDP-N-acetylmuramoyl-L-alanyl-gamma-D-glutamyl-meso-2,6-diaminopimelate + D-Alanyl-D-alanine <=> ADP + Orthophosphate + UDP-N-acetylmuramoyl-L-alanyl-D-glutamyl-6-carboxy-L-lysyl-D-alanyl-D-alanine (R04617, EC 6.3.2.10). Catalysed by UDP-N-acetylmuramoyl-tripeptide--D-alanyl-D-alanine ligase: murF.
UDP-N-acetylmuramoyl-L-alanyl-D-glutamyl-6-carboxy-L-lysyl-D-alanyl-D-alanine + di-trans,poly-cis-Undecaprenyl phosphate => Undecaprenyl-diphospho-N-acetylmuramoyl-L-alanyl-D-glutamyl-meso-2,6-diaminopimeloyl-D-alanyl-D-alanine. UDP-N-acetylmuramoyl-L-alanyl-D-glutamyl-6-carboxy-L-lysyl-D-alanyl-D-alanine + di-trans,poly-cis-Undecaprenyl phosphate <=> UMP + Undecaprenyl-diphospho-N-acetylmuramoyl-L-alanyl-D-glutamyl-meso-2,6-diaminopimeloyl-D-alanyl-D-alanine (R05630, EC 2.7.8.13). Catalysed by phospho-N-acetylmuramoyl-pentapeptide-transferase: mraY.
Undecaprenyl-diphospho-N-acetylmuramoyl-L-alanyl-D-glutamyl-meso-2,6-diaminopimeloyl-D-alanyl-D-alanine => Undecaprenyl-diphospho-N-acetylmuramoyl-(N-acetylglucosamine)-L-alanyl-D-glutamyl-meso-2,6-diaminopimeloyl-D-alanyl-D-alanine. Undecaprenyl-diphospho-N-acetylmuramoyl-L-alanyl-D-glutamyl-meso-2,6-diaminopimeloyl-D-alanyl-D-alanine + UDP-N-acetyl-alpha-D-glucosamine <=> Undecaprenyl-diphospho-N-acetylmuramoyl-(N-acetylglucosamine)-L-alanyl-D-glutamyl-meso-2,6-diaminopimeloyl-D-alanyl-D-alanine + UDP (R05032, EC 2.4.1.227). Catalysed by UDP-N-acetylglucosamine--N-acetylmuramyl-(pentapeptide) pyrophosphoryl-undecaprenol N-acetylglucosamine transferase: murG.
UDP-N-acetyl-3-(1-carboxyvinyl)-D-glucosamine => UDP-N-acetylmuramate. UDP-N-acetylmuramate + NADP+ <=> UDP-N-acetyl-3-(1-carboxyvinyl)-D-glucosamine + NADPH + H+ (R03192, EC 1.3.1.98). Catalysed by UDP-N-acetylmuramate dehydrogenase: ACKTSN_19270.
D-Alanine <=> D-Alanyl-D-alanine. ATP + 2 D-Alanine <=> ADP + Orthophosphate + D-Alanyl-D-alanine (R01150, EC 6.3.2.4). Catalysed by D-alanine-D-alanine ligase: ACKTSN_14120.
di-trans,poly-cis-Undecaprenyl diphosphate => di-trans,poly-cis-Undecaprenyl phosphate. di-trans,poly-cis-Undecaprenyl diphosphate + H2O <=> di-trans,poly-cis-Undecaprenyl phosphate + Orthophosphate (R05627, EC 3.6.1.27). Catalysed by undecaprenyl-diphosphatase: ACKTSN_10980, ACKTSN_39035; undecaprenyl-diphosphatase: ACKTSN_24880.

Other genes on the map
ACKTSN_34035: peptidoglycan D,D-transpeptidase FtsI family protein [K03587; EC 3.4.16.4]
ACKTSN_15735: FtsW/RodA/SpoVE family cell cycle protein [K03588; EC 2.4.99.28]
ACKTSN_23370: FtsW/RodA/SpoVE family cell cycle protein [K03588; EC 2.4.99.28]
ftsW (ACKTSN_34060): (GenBank) putative lipid II flippase FtsW [K03588; EC 2.4.99.28]
ACKTSN_15740: penicillin-binding transpeptidase domain-containing protein [K05364]
ACKTSN_23375: penicillin-binding transpeptidase domain-containing protein [K05364]
ACKTSN_35455: peptidoglycan D,D-transpeptidase FtsI family protein [K05364]
ACKTSN_17180: transglycosylase domain-containing protein [K05366; EC 2.4.99.28, 3.4.16.4]
mrdA (ACKTSN_30975): (GenBank) penicillin-binding protein 2 [K05515; EC 3.4.16.4]
rodA (ACKTSN_30980): (GenBank) rod shape-determining protein RodA [K05837; EC 2.4.99.28]
ACKTSN_18305: D-alanyl-D-alanine carboxypeptidase family protein [K07258; EC 3.4.16.4]
ACKTSN_23165: D-alanyl-D-alanine carboxypeptidase family protein [K07258; EC 3.4.16.4]
ACKTSN_23170: D-alanyl-D-alanine carboxypeptidase family protein [K07258; EC 3.4.16.4]
ACKTSN_26640: D-alanyl-D-alanine carboxypeptidase [K07258; EC 3.4.16.4]
dacB (ACKTSN_20910): (GenBank) D-alanyl-D-alanine carboxypeptidase/D-alanyl-D-alanine-endopeptidase [K07259; EC 3.4.16.4, 3.4.21.-]
ACKTSN_33465: D-alanyl-D-alanine carboxypeptidase family protein [K07260; EC 3.4.17.14]

Name of this pathway: Peptidoglycan biosynthesis - Streptomyces flavusporus
KEGG pathway sflu00550
Class: Metabolism > Glycan biosynthesis and metabolism
